L-histidine biosynthesis in Nocardioides marmoriginsengisoli

Class: Amino-acid biosynthesis. Proteins placed by automatic annotation (unreviewed entries).

Sub-pathway: L-histidine from 5-phospho-alpha-D-ribose 1-diphosphate
Step 1 of 9: ATP phosphoribosyltransferase (EC 2.4.2.17). Genes: hisG (EFK50_05975, A0A3N0CL69)
  1-(5-phospho-beta-D-ribosyl)-ATP + diphosphate = 5-phospho-alpha-D-ribose 1-diphosphate + ATP [RHEA:18473]
Step 2 of 9: phosphoribosyl-ATP diphosphatase (EC 3.6.1.31). Genes: hisE (EFK50_05980, A0A3N0CKW5)
  1-(5-phospho-beta-D-ribosyl)-ATP + H2O = 1-(5-phospho-beta-D-ribosyl)-5'-AMP + diphosphate + H(+) [RHEA:22828]
Step 3 of 9: phosphoribosyl-AMP cyclohydrolase (EC 3.5.4.19); phosphoribosyl-ATP diphosphatase (EC 3.6.1.31). Genes: hisI (EFK50_02970, A0A3N0CNB1)
  1-(5-phospho-beta-D-ribosyl)-5'-AMP + H2O = 1-(5-phospho-beta-D-ribosyl)-5-[(5-phospho-beta-D-ribosylamino)methylideneamino]imidazole-4-carboxamide [RHEA:20049]
  1-(5-phospho-beta-D-ribosyl)-ATP + H2O = 1-(5-phospho-beta-D-ribosyl)-5'-AMP + diphosphate + H(+) [RHEA:22828]
Step 4 of 9: 1-(5-phosphoribosyl)-5-[(5-phosphoribosylamino)methylideneamino]imidazole-4-carboxamide isomerase (EC 5.3.1.16). Genes: priA (EFK50_03090, A0A3N0CND3)
  1-(5-phospho-beta-D-ribosyl)-5-[(5-phospho-beta-D-ribosylamino)methylideneamino]imidazole-4-carboxamide = 5-[(5-phospho-1-deoxy-D-ribulos-1-ylimino)methylamino]-1-(5-phospho-beta-D-ribosyl)imidazole-4-carboxamide [RHEA:15469]
Step 5 of 9: imidazole glycerol-phosphate synthase (EC 4.3.2.10). Genes: hisF (EFK50_03085, A0A3N0CND1)
  5-[(5-phospho-1-deoxy-D-ribulos-1-ylimino)methylamino]-1-(5-phospho-beta-D-ribosyl)imidazole-4-carboxamide + L-glutamine = D-erythro-1-(imidazol-4-yl)glycerol 3-phosphate + 5-amino-1-(5-phospho-beta-D-ribosyl)imidazole-4-carboxamide + L-glutamate + H(+) [RHEA:24793]
Step 5 of 9: imidazole glycerol-phosphate synthase (EC 4.3.2.10); glutaminase (EC 3.5.1.2). Genes: hisH (EFK50_03095, A0A3N0CNT6)
  5-[(5-phospho-1-deoxy-D-ribulos-1-ylimino)methylamino]-1-(5-phospho-beta-D-ribosyl)imidazole-4-carboxamide + L-glutamine = D-erythro-1-(imidazol-4-yl)glycerol 3-phosphate + 5-amino-1-(5-phospho-beta-D-ribosyl)imidazole-4-carboxamide + L-glutamate + H(+) [RHEA:24793]
  L-glutamine + H2O = L-glutamate + NH4(+) [RHEA:15889]
Step 6 of 9: imidazoleglycerol-phosphate dehydratase (EC 4.2.1.19). Genes: hisB (EFK50_03100, A0A3N0CNP9)
  D-erythro-1-(imidazol-4-yl)glycerol 3-phosphate = 3-(imidazol-4-yl)-2-oxopropyl phosphate + H2O [RHEA:11040]
Step 7 of 9: histidinol-phosphate transaminase (EC 2.6.1.9). Genes: hisC (EFK50_03105, A0A3N0CNV3)
  L-histidinol phosphate + 2-oxoglutarate = 3-(imidazol-4-yl)-2-oxopropyl phosphate + L-glutamate [RHEA:23744]
Step 8 of 9: histidinol-phosphatase (EC 3.1.3.15). Genes: hisN (EFK50_04890, A0A3N0CP95)
  L-histidinol phosphate + H2O = L-histidinol + phosphate [RHEA:14465]
Step 9 of 9: histidinol dehydrogenase (EC 1.1.1.23). Genes: hisD (EFK50_03110, A0A3N0CNE0)
  L-histidinol + 2 NAD(+) + H2O = L-histidine + 2 NADH + 3 H(+) [RHEA:20641]
